Organism: Chryseobacterium soldanellicola. Proteins placed by automatic annotation (unreviewed entries).

Member: 3-hydroxyacyl-CoA dehydrogenase (EC 1.1.1.35). Genes: SAMN05421664_3695 (A0A1H1GJ90)
  a (3S)-3-hydroxyacyl-CoA + NAD(+) = a 3-oxoacyl-CoA + NADH + H(+) [RHEA:22432]

Pathway: fatty acid beta-oxidation (lipid metabolism) in Chryseobacterium soldanellicola.
